Organism: Siansivirga zeaxanthinifaciens CC-SAMT-1. Proteins placed by automatic annotation (unreviewed entries).

Sub-pathway: D-glyceraldehyde 3-phosphate and acetaldehyde from 2-deoxy-alpha-D-ribose 1-phosphate
Step 2 of 2: deoxyribose-phosphate aldolase (EC 4.1.2.4). Genes: deoC (AW14_11125, A0A0C5VYG2), deoC (AW14_11120, A0A0C5WMJ4)
  2-deoxy-D-ribose 5-phosphate = D-glyceraldehyde 3-phosphate + acetaldehyde [RHEA:12821]

Pathway: 2-deoxy-D-ribose 1-phosphate degradation (carbohydrate degradation) in Siansivirga zeaxanthinifaciens CC-SAMT-1.
